# Lipoic acid metabolism - Tenacibaculum vairaonense
KEGG pathway tvai00785
Organism: Tenacibaculum vairaonense (Prokaryotes > Bacteria > Bacteroidota > Tenacibaculum)
Genes are placed on KEGG's reference pathway by orthology. The organism may not use every step.
Only part of this genome's gene assignments is listed here.
Class: Metabolism > Metabolism of cofactors and vitamins

Lipoic acid biosynthesis, plants and bacteria, octanoyl-ACP => dihydrolipoyl-E2/H (module M00881, complete in this genome)
1. Octanoyl-[acp] => [Lipoyl-carrier protein E2]-N6-octanoyl-L-lysine. Octanoyl-[acp] + Lipoyl-carrier protein E2 <=> [Lipoyl-carrier protein E2]-N6-octanoyl-L-lysine + Acyl-carrier protein (R12427, EC 2.3.1.181). Catalysed by lipoyl(octanoyl) transferase: lipB (T19A02B_3873).
2. [Lipoyl-carrier protein E2]-N6-octanoyl-L-lysine => Enzyme N6-(dihydrolipoyl)lysine. [Lipoyl-carrier protein E2]-N6-octanoyl-L-lysine + [Fe-S] cluster scaffold protein carrying a [4Fe-4S]2+ cluster + 2 S-Adenosyl-L-methionine + 2 Reduced [2Fe-2S] ferredoxin + 8 H+ <=> Enzyme N6-(dihydrolipoyl)lysine + [Fe-S] cluster scaffold protein + 2 Hydrogen sulfide + 4 Fe2+ + 2 L-Methionine + 2 5'-Deoxyadenosine + 2 Oxidized [2Fe-2S] ferredoxin (R12423, EC 2.8.1.8). Catalysed by lipoyl synthase: lipA (T19A02B_3901).
3. From the substrate of step 1: Octanoyl-[acp] => [Glycine cleavage system H]-N6-octanoyl-L-lysine. Octanoyl-[acp] + Glycine cleavage system H <=> [Glycine cleavage system H]-N6-octanoyl-L-lysine + Acyl-carrier protein (R12428, EC 2.3.1.181). Catalysed by lipoyl(octanoyl) transferase: lipB.
4. [Glycine cleavage system H]-N6-octanoyl-L-lysine => Dihydrolipoylprotein. [Glycine cleavage system H]-N6-octanoyl-L-lysine + [Fe-S] cluster scaffold protein carrying a [4Fe-4S]2+ cluster + 2 S-Adenosyl-L-methionine + 2 Reduced [2Fe-2S] ferredoxin + 8 H+ <=> Dihydrolipoylprotein + [Fe-S] cluster scaffold protein + 2 Hydrogen sulfide + 4 Fe2+ + 2 L-Methionine + 2 5'-Deoxyadenosine + 2 Oxidized [2Fe-2S] ferredoxin (R12424, EC 2.8.1.8). Catalysed by lipoyl synthase: lipA.

Glycine cleavage system (module M00621, partly present)
1. Glycine + Lipoylprotein => [Protein]-S8-aminomethyldihydrolipoyllysine + CO2. Reaction R03425.
2. [Protein]-S8-aminomethyldihydrolipoyllysine + Tetrahydrofolate <=> Dihydrolipoylprotein + 5,10-Methylenetetrahydrofolate + Ammonia (R04125, EC 2.1.2.10). Catalysed by glycine cleavage system T protein (aminomethyltransferase): gcvT (T19A02B_0808).
3. Dihydrolipoylprotein <=> Lipoylprotein. Dihydrolipoylprotein + NAD+ <=> Lipoylprotein + NADH + H+ (R03815, EC 1.8.1.4). Catalysed by dihydrolipoyl dehydrogenase: lpdA (T19A02B_1288), odhL (T19A02B_1630).
4. From the substrate of step 2: Glycine + Tetrahydrofolate => Ammonia + 5,10-Methylenetetrahydrofolate. Glycine + Tetrahydrofolate + NAD+ <=> 5,10-Methylenetetrahydrofolate + Ammonia + CO2 + NADH + H+ (R01221, EC 1.4.1.27). Catalysed by dihydrolipoyl dehydrogenase: lpdA, odhL; glycine cleavage system T protein (aminomethyltransferase): gcvT; glycine cleavage system H protein: gcvH (T19A02B_2747).

Further reactions
- Pyruvate + Thiamin diphosphate => 2-(alpha-Hydroxyethyl)thiamine diphosphate. Pyruvate + Thiamin diphosphate <=> 2-(alpha-Hydroxyethyl)thiamine diphosphate + CO2 (R00014, EC 1.2.4.1). Catalysed by pyruvate dehydrogenase E1 component subunit alpha: pdhA (T19A02B_1694); pyruvate dehydrogenase E1 component subunit beta: T19A02B_3466.
- 2-(alpha-Hydroxyethyl)thiamine diphosphate + Enzyme N6-(lipoyl)lysine <=> [Dihydrolipoyllysine-residue acetyltransferase] S-acetyldihydrolipoyllysine + Thiamin diphosphate (R03270, EC 1.2.4.1). Catalysed by pyruvate dehydrogenase E1 component subunit alpha: pdhA; pyruvate dehydrogenase E1 component subunit beta: T19A02B_3466.
- Enzyme N6-(dihydrolipoyl)lysine <=> Enzyme N6-(lipoyl)lysine. Enzyme N6-(dihydrolipoyl)lysine + NAD+ <=> Enzyme N6-(lipoyl)lysine + NADH + H+ (R07618, EC 1.8.1.4). Catalysed by dihydrolipoyl dehydrogenase: lpdA, odhL.
- 2-Oxoglutarate + Thiamin diphosphate => 3-Carboxy-1-hydroxypropyl-ThPP. 2-Oxoglutarate + Thiamin diphosphate <=> 3-Carboxy-1-hydroxypropyl-ThPP + CO2 (R00621, EC 1.2.4.2). Catalysed by 2-oxoglutarate dehydrogenase E1 component: sucA (T19A02B_3553).
- 3-Carboxy-1-hydroxypropyl-ThPP + Enzyme N6-(lipoyl)lysine <=> [Dihydrolipoyllysine-residue succinyltransferase] S-succinyldihydrolipoyllysine + Thiamin diphosphate (R03316, EC 1.2.4.2). Catalysed by 2-oxoglutarate dehydrogenase E1 component: sucA.

Modules complete in this genome
- Lipoic acid biosynthesis, plants and bacteria, octanoyl-ACP => dihydrolipoyl-E2/H (M00881)
